Pathway: Sulfur metabolism - Teredinibacter turnerae
KEGG pathway ttu00920
Organism: Teredinibacter turnerae (Prokaryotes > Bacteria > other Gammaproteobacteria > Teredinibacter)
The steps and any description are KEGG's general ones. This genome's genes are matched to them by orthology.
Class: Metabolism > Energy metabolism

[Cysteine biosynthesis, serine => cysteine (module M00021, complete in this genome)]
(1) L-Serine => O-Acetyl-L-serine. L-Serine + Acetyl-CoA <=> O-Acetyl-L-serine + CoA (R00586, EC 2.3.1.30). Catalysed by serine O-acetyltransferase: TERTU_3907, nifP (TERTU_1591), TERTU_0669.
(2) O-Acetyl-L-serine + Hydrogen sulfide => L-Cysteine. O-Acetyl-L-serine + Hydrogen sulfide <=> L-Cysteine + Acetate (R00897, EC 2.5.1.47). Catalysed by cysteine synthase: TERTU_3906, cysK (TERTU_4014).

[Assimilatory sulfate reduction, sulfate => H2S (module M00176, partly present)]
(1) Sulfate <=> Adenylyl sulfate. ATP + Sulfate <=> Diphosphate + Adenylyl sulfate (R00529, EC 2.7.7.4). Catalysed by bifunctional enzyme CysN/CysC: cysN_2 (TERTU_4319); sulfate adenylyltransferase subunit 1: cysN_1 (TERTU_1387); sulfate adenylyltransferase subunit 2: cysD_2 (TERTU_4320), cysD_1 (TERTU_1385).
(2) Adenylyl sulfate => 3'-Phosphoadenylyl sulfate. ATP + Adenylyl sulfate <=> ADP + 3'-Phosphoadenylyl sulfate (R00509, EC 2.7.1.25). Catalysed by bifunctional enzyme CysN/CysC: cysN_2.
(3) 3'-Phosphoadenylyl sulfate => Sulfite. Thioredoxin + 3'-Phosphoadenylyl sulfate <=> Thioredoxin disulfide + Sulfite + Adenosine 3',5'-bisphosphate (R02021, EC 1.8.4.8). Catalysed by phosphoadenosine phosphosulfate reductase: TERTU_1744.
(4) Sulfite <=> Hydrogen sulfide. Hydrogen sulfide + 3 NADP+ + 3 H2O <=> Sulfite + 3 NADPH + 3 H+ (R00858, EC 1.8.1.2). Catalysed by sulfite reductase (NADPH) hemoprotein beta-component: TERTU_2120.

[Further reactions]
  3-(Methylthio)propanoyl-CoA => 3-(Methylthio)acryloyl-CoA. 3-(Methylthio)propanoyl-CoA + Acceptor <=> 3-(Methylthio)acryloyl-CoA + Reduced acceptor (R11130, EC 1.3.99.41). Catalysed by 3-(methylsulfanyl)propanoyl-CoA dehydrogenase: TERTU_1889, TERTU_0498.
  3'-Phosphoadenylyl sulfate => Adenylyl sulfate. 3'-Phosphoadenylyl sulfate + H2O <=> Adenylyl sulfate + Orthophosphate (R00508, EC 3.1.3.7). Catalysed by 3'(2'), 5'-bisphosphate nucleotidase: cysQ_1 (TERTU_0243), cysQ_2 (TERTU_4321).
  O-Succinyl-L-homoserine + Hydrogen sulfide => Succinate + L-Homocysteine. O-Succinyl-L-homoserine + Hydrogen sulfide <=> L-Homocysteine + Succinate (R01288, EC 2.5.1.-). Catalysed by O-succinylhomoserine sulfhydrylase: metZ (TERTU_2486).
  Hydrogen sulfide => Polysulfide. n Hydrogen sulfide + n Quinone <=> Polysulfide + n Hydroquinone (R10152, EC 1.8.5.4). Catalysed by sulfide:quinone oxidoreductase: TERTU_4351.
  Thiosulfate => Sulfite. Thiosulfate + Cyanide ion <=> Sulfite + Thiocyanate (R01931, EC 2.8.1.1). Catalysed by thiosulfate/3-mercaptopyruvate sulfurtransferase: TERTU_3570, TERTU_4548.
  L-Homoserine => O-Succinyl-L-homoserine. Succinyl-CoA + L-Homoserine <=> CoA + O-Succinyl-L-homoserine (R01777, EC 2.3.1.46). Catalysed by homoserine O-acetyltransferase/O-succinyltransferase: metX (TERTU_0219).

[Modules complete in this genome]
  Cysteine biosynthesis, serine => cysteine (M00021)
